Gluconeogenesis in Niabella soli DSM 19437

Genome GCF_000243115.2 (Bacteroidota); 2 of 6 orthologous groups present.

- PckA, Phosphoenolpyruvate carboxykinase, ATP-dependent (COG1866; EC 4.1.1.49): NIASO_RS07225 (WP_008584809.1, 534 aa)
- SuhB, Archaeal fructose-1,6-bisphosphatase (COG0483; EC 3.1.3.11): NIASO_RS15055 (WP_008587220.1, 256 aa)
Not found in this genome: PpsA (COG0574), PckG (COG1274), Fbp (COG0158), FbpC (COG3855)
